Organism: Pseudaminobacter salicylatoxidans. Proteins placed by automatic annotation (unreviewed entries).

Sub-pathway: phenylpyruvate from prephenate
Step 1 of 1: prephenate dehydratase (EC 4.2.1.51). Genes: C7441_11131 (A0A316C085)
  prephenate + H(+) = 3-phenylpyruvate + CO2 + H2O [RHEA:21648]

Pathway: L-phenylalanine biosynthesis (amino-acid biosynthesis) in Pseudaminobacter salicylatoxidans.
